Pathway: Exopolysaccharide biosynthesis - Polaromonas sp. JS666
KEGG pathway pol00543
Organism: Polaromonas sp. JS666 (Prokaryotes > Bacteria > Betaproteobacteria > Polaromonas)
Derived from the reference map by orthology, which does not show that the pathway is active here.
Class: Metabolism > Glycan biosynthesis and metabolism

Genes
* Bpro_3291: serine O-acetyltransferase [K00640; EC 2.3.1.30]
* Bpro_1882: serine O-acetyltransferase [K00640; EC 2.3.1.30]
* Bpro_1886: acyltransferase 3 [K16568]
